Urea degradation in Amycolatopsis pretoriensis

Class: Nitrogen metabolism. Proteins placed by automatic annotation (unreviewed entries).

Sub-pathway: CO(2) and NH(3) from urea (urease route)
Step 1 of 1: urease (EC 3.5.1.5). Genes: ureA (SAMN05421837_111153, A0A1H5REB6), ureB (SAMN05421837_111154, A0A1H5RED5), ureC (SAMN05421837_111155, A0A1H5RFC4)
  urea + 2 H2O + H(+) = hydrogencarbonate + 2 NH4(+) [RHEA:20557]
